Organism: Coraliomargarita akajimensis DSM 45221, genome GCF_000025905.1 (Verrucomicrobiota); 8 of 12 orthologous groups of one pathway present.

- MetL1, Aspartate kinase (COG0527; EC 2.7.2.4): CAKA_RS12945 (WP_013044343.1, 404 aa)
  L-aspartate + ATP = 4-phospho-L-aspartate + ADP
- Asd, Aspartate-semialdehyde dehydrogenase (COG0136; EC 1.2.1.11): CAKA_RS04295 (WP_013042626.1, 338 aa)
  L-aspartate 4-semialdehyde + phosphate + NADP(+) = 4-phospho-L-aspartate + NADPH + H(+)
- DapA, 4-hydroxy-tetrahydrodipicolinate synthase (COG0329; EC 4.3.3.7): CAKA_RS07080 (WP_013043176.1, 296 aa)
  L-aspartate 4-semialdehyde + pyruvate = (2S,4S)-4-hydroxy-2,3,4,5-tetrahydrodipicolinate + H2O + H(+)
- DapB, 4-hydroxy-tetrahydrodipicolinate reductase (COG0289; EC 1.17.1.8): CAKA_RS07085 (WP_013043177.1, 245 aa)
  (1) (S)-2,3,4,5-tetrahydrodipicolinate + NAD(+) + H2O = (2S,4S)-4-hydroxy-2,3,4,5-tetrahydrodipicolinate + NADH + H(+). (2) (S)-2,3,4,5-tetrahydrodipicolinate + NADP(+) + H2O = (2S,4S)-4-hydroxy-2,3,4,5-tetrahydrodipicolinate + NADPH + H(+)
- DapF, Diaminopimelate epimerase (COG0253; EC 5.1.1.7): CAKA_RS07910 (WP_013043339.1, 285 aa)
  (2S,6S)-2,6-diaminopimelate = meso-2,6-diaminopimelate
- LysA, Diaminopimelate decarboxylase (COG0019; EC 4.1.1.20): CAKA_RS08985 (WP_013043549.1, 421 aa), CAKA_RS12280 (WP_013044209.1, 404 aa)
  meso-2,6-diaminopimelate + H(+) = L-lysine + CO2
- ARO8, 2-aminoadipate aminotransferase (COG1167; EC 2.6.1.39): CAKA_RS03275 (WP_013042426.1, 425 aa)
  L-2-aminoadipate + 2-oxoglutarate = 2-oxoadipate + L-glutamate
- Saccharopine reductase, EC 1.5.1.10 (COG1748): CAKA_RS03225 (WP_013042416.1, 399 aa)
Not found in this genome: DapD (COG2171), AbgB (COG1473), LysX (COG0189), Lys2b (COG3320)

Pathway or system: Lysine biosynthesis.
